A KEGG organism pathway
Organism: Magnetospirillum gryphiswaldense MSR-1 (Prokaryotes > Bacteria > Alphaproteobacteria > Magnetospirillum)
Derived from the reference map by orthology, which does not show that the pathway is active here.

## Reactions
D-Glucose 1-phosphate => dTDP-glucose. dTTP + D-Glucose 1-phosphate <=> Diphosphate + dTDP-glucose (R02328, EC 2.7.7.24). Catalysed by glucose-1-phosphate thymidylyltransferase: rmlA1 (MSR1_39260).
dTDP-glucose => dTDP-4-oxo-6-deoxy-D-glucose. dTDP-glucose <=> dTDP-4-oxo-6-deoxy-D-glucose + H2O (R06513, EC 4.2.1.46). Catalysed by dTDP-glucose 4,6-dehydratase: rffG (MSR1_04660).

The pathway described above: Acarbose and validamycin biosynthesis - Magnetospirillum gryphiswaldense MSR-1
KEGG pathway mgry00525
Class: Metabolism > Biosynthesis of other secondary metabolites
